MapMan bin: Cell cycle organisation > mitosis and meiosis > meiotic recombination > meiotic double strand break initiation > meiotic topoisomerase-VI complex > accessory component RHL1
Species: Digitaria exilis
Database: MapMan bin assignment (PLAZA 5.0)
Identifier: 13.3.5.2.1.4
Parent bin: Cell cycle organisation > mitosis and meiosis > meiotic recombination > meiotic double strand break initiation > meiotic topoisomerase-VI complex

Genes assigned to this bin (2):
- Dexi4A01G0024570
- Dexi4B01G0023880
